Protein homeostasis > protein repair > protein-L-isoaspartate methyltransferase
Petunia axillaris, MapMan bin assignment (PLAZA 5.0)

Identifier: 19.5.1
Parent bin: Protein homeostasis > protein repair

Genes assigned to this bin (2):
- Peaxi162Scf00089g00112
- Peaxi162Scf00801g00734
